Advanced glycosylation endproduct receptor signaling

Organism: Dictyostelium discoideum
Source: Reactome R-DDI-879415

Inferred computationally, by protein orthology, from the curated human pathway; names of forms and residue numbers follow that pathway's proteins.

Parent pathway: Innate Immune System

Evidence (PubMed): 8672512, 11723063, 10531386, 15173891, 16133426, 10399917, 7592757, 8751438

Steps:

1. Advanced glycosylation end product-specific receptor (AGER/RAGE) is a multiligand receptor
Inputs: AGER ligands [extracellular region] + AGER (DDB_G0287833) [plasma membrane]
Outputs: AGER ligands:AGER [plasma membrane]
Where:
  AGER ligands = any of AGE adducts:Peptide, nhp6(2-215)
  AGE adducts:Peptide = complex of AGE adducts, Peptide
  AGE adducts = any of NECML, N(6)-(1-carboxyethyl)-L-lysine
  NECML = N(6)-carboxymethyl-L-lysine
  AGER ligands:AGER = complex of AGER ligands, AGER (DDB_G0287833)
Evidence (PubMed): 8672512, 10531386, 19672558, 16133426, 10399917, 7592757, 8751438

Members (2): DDB_G0287833, nhp6